A KEGG organism pathway
Organism: Pseudoalteromonas lipolytica (Prokaryotes > Bacteria > other Gammaproteobacteria > Pseudoalteromonas)
Projected from a reference pathway through KEGG orthologs, so not all of it need apply to this organism.

## Genes
* rpoB (D0907_01955): DNA-directed RNA polymerase subunit beta [K03043; EC 2.7.7.6]
* rpoC (D0907_01960): DNA-directed RNA polymerase subunit beta' [K03046; EC 2.7.7.6]
* D0907_01665: DNA-directed RNA polymerase subunit alpha [K03040; EC 2.7.7.6]
* D0907_14080: DNA-directed RNA polymerase subunit omega [K03060; EC 2.7.7.6]

This pathway is RNA polymerase - Pseudoalteromonas lipolytica.
KEGG pathway pdj03020
Class: Genetic Information Processing > Transcription
